# Porphyrin metabolism - Segatella oris
KEGG pathway poc00860
Organism: Segatella oris (Prokaryotes > Bacteria > Bacteroidota > Segatella)
Projected from a reference pathway through KEGG orthologs, so not all of it need apply to this organism.
Class: Metabolism > Metabolism of cofactors and vitamins

Cobalamin biosynthesis, cobyrinate a,c-diamide => cobalamin (module M00122, partly present):
(1) Cob(II)yrinate a,c diamide => Adenosyl cobyrinate a,c diamide. Reaction R12184. No gene is listed for this step.
(2) Adenosyl cobyrinate a,c diamide => Adenosyl cobyrinate hexaamide. Reaction R05225. No gene is listed for this step.
(3) Adenosyl cobyrinate hexaamide => Adenosyl cobinamide. Reaction R07302. No gene is listed for this step.
(4) Adenosyl cobinamide => Adenosyl cobinamide phosphate. Adenosyl cobinamide + ATP <=> Adenosyl cobinamide phosphate + ADP (R05221, EC 2.7.1.156). Catalysed by adenosylcobinamide kinase / adenosylcobinamide-phosphate guanylyltransferase: cobP (NCTC13071_01280). Alternatively: Adenosyl cobinamide + GTP <=> Adenosyl cobinamide phosphate + GDP (R06558, EC 2.7.1.156). Catalysed by adenosylcobinamide kinase / adenosylcobinamide-phosphate guanylyltransferase: cobP.
(5) Adenosyl cobinamide phosphate => Adenosine-GDP-cobinamide. Adenosyl cobinamide phosphate + GTP <=> Adenosine-GDP-cobinamide + Diphosphate (R05222, EC 2.7.7.62). Catalysed by adenosylcobinamide kinase / adenosylcobinamide-phosphate guanylyltransferase: cobP.
(6) New starting compound: Dimethylbenzimidazole => N1-(5-Phospho-alpha-D-ribosyl)-5,6-dimethylbenzimidazole. Nicotinate D-ribonucleotide + Dimethylbenzimidazole <=> Nicotinate + N1-(5-Phospho-alpha-D-ribosyl)-5,6-dimethylbenzimidazole + H+ (R04148, EC 2.4.2.21). Catalysed by nicotinate-nucleotide--dimethylbenzimidazole phosphoribosyltransferase: cobT (NCTC13071_01279).
(7) N1-(5-Phospho-alpha-D-ribosyl)-5,6-dimethylbenzimidazole => alpha-Ribazole. N1-(5-Phospho-alpha-D-ribosyl)-5,6-dimethylbenzimidazole + H2O <=> alpha-Ribazole + Orthophosphate (R04594, EC 3.1.3.73). Catalysed by alpha-ribazole phosphatase: cobC_2 (NCTC13071_01277).
(8) Adenosine-GDP-cobinamide + alpha-Ribazole => Cobamide coenzyme. Cobamide coenzyme + GMP <=> Adenosine-GDP-cobinamide + alpha-Ribazole (R05223, EC 2.7.8.26). Catalysed by adenosylcobinamide-GDP ribazoletransferase: NCTC13071_01278.

Further reactions:
Hydrogenobyrinate a,c diamide => Cob(II)yrinate a,c diamide. Hydrogenobyrinate a,c diamide + Cobalt ion + ATP + H2O <=> Cob(II)yrinate a,c diamide + Orthophosphate + ADP + H+ (R05227, EC 6.6.1.2). Catalysed by cobaltochelatase CobN: cobN (NCTC13071_00646).
L-Glutamate => L-Glutamyl-tRNA(Glu). tRNA(Glu) + L-Glutamate + ATP <=> L-Glutamyl-tRNA(Glu) + Diphosphate + AMP (R05578, EC 6.1.1.17). Catalysed by glutamyl-tRNA synthetase: gltX (NCTC13071_02496).
Hydroxymethylbilane => Uroporphyrinogen III. Hydroxymethylbilane <=> Uroporphyrinogen III + H2O (R03165, EC 4.2.1.75). Catalysed by uroporphyrinogen-III synthase: NCTC13071_00614.
Coproporphyrinogen III => Protoporphyrinogen IX. Coproporphyrinogen III + 2 S-Adenosyl-L-methionine <=> Protoporphyrinogen IX + 2 CO2 + 2 L-Methionine + 2 5'-Deoxyadenosine (R06895, EC 1.3.98.3). Catalysed by oxygen-independent coproporphyrinogen III oxidase: hemN_1 (NCTC13071_00607).
Protoporphyrinogen IX => Protoporphyrin. Protoporphyrinogen IX + 3 Oxygen <=> Protoporphyrin + 3 Hydrogen peroxide (R03222, EC 1.3.3.4). Catalysed by protoporphyrinogen/coproporphyrinogen III oxidase: hemY (NCTC13071_00608).
Coproporphyrinogen III => Coproporphyrin III. Coproporphyrinogen III + 3 Oxygen <=> Coproporphyrin III + 3 Hydrogen peroxide (R04178, EC 1.3.3.15). Catalysed by protoporphyrinogen/coproporphyrinogen III oxidase: hemY.
